One subsystem of Gut microbiome atlas model msp_0735, a genome-scale metabolic model of Monoglobus pectinilyticus (metagenomic species pangenome msp_0735): 8 reactions.
The model file names no subsystems; reactions are grouped by the subsystem or pathway that their identifiers have in BiGG, VMH, KEGG or MetaCyc, so a group may be only a fragment of its pathway.

reaction | equation | compartment | EC | gene rule | PMID
butyraldehyde:NAD+ oxidoreductase (CoA-acetylating) | NAD + CoA + Butanal => NADH + H+ + Butyryl-CoA | cytosol | 1.2.1.10, 1.2.1.57 | - | -
4-Hydroxybutanoate:NAD+ oxidoreductase | NADH + H+ + 4-Oxobutanoate => NAD + 4-Hydroxybutanoate | cytosol | 1.1.1.61 | - | -
acetyl-CoA: 4-hydroxybutanoate CoA transferase | Acetyl-CoA + 4-Hydroxybutanoate <=> Acetate + 4-Hydroxybutyryl-CoA | cytosol | 2.8.3.- | - | -
(E)-Glutaconate CoA-transferase | Acetyl-CoA + 2-Hydroxyglutarate <=> Acetate + 2-Hydroxyglutaryl-CoA | cytosol | 2.8.3.12 | - | -
rxn02768 | H2O + Glutaconyl-1-CoA <=> 2-Hydroxyglutaryl-CoA | cytosol | 4.2.1.- | - | -
rxn02527 | NADH + H+ + Butanal => NAD + n-Butanol | cytosol | 1.1.1.- | - | -
rxn02528 | NADPH + H+ + Butanal <=> NADP + n-Butanol | cytosol | 1.1.1.- | - | -
3-Butyn-1-al:NAD+ oxidoreductase | H2O + NAD + 3-Butyn-1-al => NADH + 2 H+ + 3-Butynoate | cytosol | 1.2.1.3 | - | -

Subsystem: Butanoate metabolism